EMBL GEMs Bordetella bronchiseptica 253: Butanoate metabolism
Organism: Bordetella bronchiseptica 253
3 reactions and 3 genes.
The model file names no subsystems; reactions are grouped by the subsystem or pathway that their identifiers have in BiGG, VMH, KEGG or MetaCyc, so a group may be only a fragment of its pathway.

1. Acetoin dehydrogenase (ACTD), EC 1.1.1.303
   NAD+ + R Acetoin → H+ + NADH + Diacetyl  (cytosol)
   Genes: YP_006969499.1

2. Acetoin dehydrogenase (ACTDa)
   NADP+ + R Acetoin → H+ + NADPH + Diacetyl  (cytosol)
   Genes: YP_006969499.1

3. HCO3 equilibration reaction (HCO3E), EC 4.2.1.1
   CO2 + H2O ⇌ H+ + Bicarbonate  (cytosol)
   Genes: YP_006968045.1 or YP_006969055.1 (can also be spontaneous)